# Vitamin B6 metabolism - Zymoseptoria tritici
KEGG pathway ztr00750
Organism: Zymoseptoria tritici (Eukaryotes > Fungi > Ascomycetes > Dothideomycetes)
Projected from a reference pathway through KEGG orthologs, so not all of it need apply to this organism.
Class: Metabolism > Metabolism of cofactors and vitamins

Reactions:
  2-Oxo-3-hydroxy-4-phosphobutanoate <=> O-Phospho-4-hydroxy-L-threonine. O-Phospho-4-hydroxy-L-threonine + 2-Oxoglutarate <=> 2-Oxo-3-hydroxy-4-phosphobutanoate + L-Glutamate (R05085, EC 2.6.1.52). Catalysed by phosphoserine aminotransferase: MYCGRDRAFT_55454.
  Pyridoxine phosphate => Pyridoxal phosphate. Pyridoxine phosphate + Oxygen <=> Hydrogen peroxide + Pyridoxal phosphate (R00278, EC 1.4.3.5). Catalysed by pyridoxamine 5'-phosphate oxidase: MYCGRDRAFT_18217, MYCGRDRAFT_47531, MYCGRDRAFT_45640.
  D-Ribose 5-phosphate + D-Glyceraldehyde 3-phosphate + L-Glutamine => Pyridoxal phosphate. D-Ribose 5-phosphate + D-Glyceraldehyde 3-phosphate + L-Glutamine <=> Pyridoxal phosphate + L-Glutamate + 3 H2O + Orthophosphate (R10089, EC 4.3.3.6). Catalysed by pyridoxal 5'-phosphate synthase pdxS subunit: MYCGRDRAFT_87018; pyridoxal 5'-phosphate synthase pdxT subunit: MYCGRDRAFT_69702.
  O-Phospho-4-hydroxy-L-threonine => 4-Hydroxy-L-threonine. O-Phospho-4-hydroxy-L-threonine + H2O <=> 4-Hydroxy-L-threonine + Orthophosphate (R05086, EC 4.2.3.1). Catalysed by threonine synthase: MYCGRDRAFT_75758.
  Pyridoxine <=> Pyridoxal. Pyridoxine + NADP+ <=> Pyridoxal + NADPH + H+ (R01708, EC 1.1.1.65). Catalysed by pyridoxine 4-dehydrogenase: MYCGRDRAFT_31514.
  Pyridoxal => Pyridoxal phosphate. ATP + Pyridoxal <=> ADP + Pyridoxal phosphate (R00174, EC 2.7.1.35). Catalysed by pyridoxine kinase: MYCGRDRAFT_58483.
  Pyridoxine <=> Pyridoxal. Pyridoxine + Oxygen <=> Pyridoxal + Hydrogen peroxide (R01711, EC 1.4.3.5). Catalysed by pyridoxamine 5'-phosphate oxidase: MYCGRDRAFT_18217, MYCGRDRAFT_47531, MYCGRDRAFT_45640.
  Pyridoxine => Pyridoxine phosphate. ATP + Pyridoxine <=> ADP + Pyridoxine phosphate (R01909, EC 2.7.1.35). Catalysed by pyridoxine kinase: MYCGRDRAFT_58483.
  Pyridoxamine phosphate => Pyridoxal phosphate. Pyridoxamine phosphate + H2O + Oxygen <=> Pyridoxal phosphate + Ammonia + Hydrogen peroxide (R00277, EC 1.4.3.5). Catalysed by pyridoxamine 5'-phosphate oxidase: MYCGRDRAFT_18217, MYCGRDRAFT_47531, MYCGRDRAFT_45640.
  Pyridoxamine <=> Pyridoxal. Pyridoxamine + H2O + Oxygen <=> Pyridoxal + Ammonia + Hydrogen peroxide (R01710, EC 1.4.3.5). Catalysed by pyridoxamine 5'-phosphate oxidase: MYCGRDRAFT_18217, MYCGRDRAFT_47531, MYCGRDRAFT_45640.
  Pyridoxamine => Pyridoxamine phosphate. ATP + Pyridoxamine <=> ADP + Pyridoxamine phosphate (R02493, EC 2.7.1.35). Catalysed by pyridoxine kinase: MYCGRDRAFT_58483.

Modules complete in this genome:
  Pyridoxal phosphate biosynthesis, R5P + glyceraldehyde-3P + glutamine => pyridoxal-P (M00916)
